One subsystem of AGORA2 Paenibacillus phocaensis DSM 101777, a genome-scale metabolic model of Paenibacillus phocaensis DSM 101777, version 2.01: 27 reactions and 26 genes.
Reactions are grouped by the subsystem they have in other AGORA2 strains.

- ATP + 2-deoxy-D-ribose => 2-deoxy-D-ribose 5-phosphate(2-) + ADP + proton in the cytoplasm. Deoxyribokinase (EC 2.7.1.15), encoded by BN3795_RS19910 or BN3795_RS07835. Rhea 30874; KEGG R02750; MetaNetX MNXR97781.
- 2-deoxy-D-ribose 5-phosphate(2-) <=> Acetaldehyde + Glyceraldehyde 3-phosphate in the cytoplasm. 2-Deoxy-D-ribose-5-phosphate acetaldehyde-lyase (EC 4.1.2.4), encoded by BN3795_RS04655. MetaNetX MNXR50871.
- Glyceraldehyde 3-phosphate + Sedoheptulose 7-phosphate <=> D-Erythrose 4-phosphate + D-Fructose 6-phosphate in the cytoplasm. Transaldolase (EC 2.2.1.2), encoded by BN3795_RS21670. KEGG R01827; MetaNetX MNXR104715.
- Sedoheptulose 1,7-bisphosphate <=> Dihydroxyacetone phosphate + D-Erythrose 4-phosphate in the cytoplasm. Sedoheptulose 1,7-bisphosphate D-glyceraldehyde-3-phosphate-lyase (EC 4.1.2.13), encoded by BN3795_RS09260. MetaNetX MNXR2186.
- D-Erythrose 4-phosphate + D-xylulose 5-phosphate(2-) <=> D-Fructose 6-phosphate + Glyceraldehyde 3-phosphate in the cytoplasm. Transketolase (EC 2.2.1.1), encoded by BN3795_RS22035. KEGG R01830; MetaNetX MNXR104869.
- alpha-D-Ribose 5-phosphate + D-xylulose 5-phosphate(2-) <=> Glyceraldehyde 3-phosphate + Sedoheptulose 7-phosphate in the cytoplasm. Transketolase (EC 2.2.1.1), encoded by BN3795_RS22035. MetaNetX MNXR104868.
- ATP + Sedoheptulose 7-phosphate => ADP + proton + Sedoheptulose 1,7-bisphosphate in the cytoplasm. ATPSedoheptulose 7-phosphate 1-phosphotransferase (EC 2.7.1.11), encoded by BN3795_RS19635. MetaNetX MNXR4174.
- 2-Deoxy-D-ribose 1-phosphate <=> 2-deoxy-D-ribose 5-phosphate(2-) in the cytoplasm. 2-Deoxy-D-Ribose 1-Phosphate 1, 5-Phosphomutase Ec:5.4.2.7, encoded by BN3795_RS13760. MetaNetX MNXR4396.
- D-Glucose 6-phosphate + Nicotinamide adenine dinucleotide phosphate <=> 6-phospho-D-glucono-1,5-lactone + proton + Nicotinamide adenine dinucleotide phosphate - reduced in the cytoplasm. Glucose 6-Phosphate Dehydrogenase (EC 1.1.1.363, 1.1.1.49), encoded by BN3795_RS03875 or BN3795_RS21665. Rhea 15844; KEGG R00835; MetaNetX MNXR99907.
- 6-phospho-D-glucono-1,5-lactone + Water => 6-Phospho-D-gluconate + proton in the cytoplasm. 6-Phosphogluconolactonase (EC 3.1.1.31), encoded by BN3795_RS18175 or BN3795_RS00985. Rhea 12559; KEGG R02035; MetaNetX MNXR102539.
- 6-Phospho-D-gluconate => 2-Dehydro-3-deoxy-D-gluconate 6-phosphate + Water in the cytoplasm. 6-phosphogluconate dehydratase (EC 4.2.1.12), no gene assigned. MetaNetX MNXR1874.
- 2-Dehydro-3-deoxy-D-gluconate 6-phosphate => Glyceraldehyde 3-phosphate + Pyruvate in the cytoplasm. 2-dehydro-3-deoxy-phosphogluconate aldolase (EC 4.1.2.14), no gene assigned.
- 6-Phospho-D-gluconate + Nicotinamide adenine dinucleotide phosphate => Carbon dioxide + Nicotinamide adenine dinucleotide phosphate - reduced + D-ribulose 5-phosphate(2-) in the cytoplasm. Phosphogluconate Dehydrogenase (EC 1.1.1.351, 1.1.1.44), encoded by BN3795_RS12945 or BN3795_RS21675 or BN3795_RS08645 or BN3795_RS08645 or BN3795_RS21675 or BN3795_RS12945. Rhea 10119; KEGG R01528; MetaNetX MNXR100389.
- D-ribulose 5-phosphate(2-) <=> D-xylulose 5-phosphate(2-) in the cytoplasm. Ribulose 5-Phosphate 3-Epimerase (EC 5.1.3.1), encoded by BN3795_RS00050 or BN3795_RS13200. KEGG R01529; MetaNetX MNXR104083.
- hydrogenphosphate + D-xylulose 5-phosphate(2-) => Acetyl phosphate + Glyceraldehyde 3-phosphate + Water in the cytoplasm. D-Xylulose 5-phosphate D-glyceraldehyde-3-phosphate-lyase (EC 4.1.2.22), encoded by BN3795_RS07905. MetaNetX MNXR79509.
- alpha-D-Ribose 5-phosphate <=> D-ribulose 5-phosphate(2-) in the cytoplasm. Ribose-5-Phosphate Isomerase (EC 5.3.1.6), encoded by BN3795_RS18145. MetaNetX MNXR104084.
- 6-Phospho-D-gluconate + Nicotinamide adenine dinucleotide => Carbon dioxide + Nicotinamide adenine dinucleotide - reduced + D-ribulose 5-phosphate(2-) in the cytoplasm. phosphogluconate dehydrogenase, NAD-dependent, encoded by BN3795_RS12945 or BN3795_RS21675 or BN3795_RS08645. MetaNetX MNXR22552.
- D-glucose [extracellular] + Water [extracellular] + Ubiquinone-8 [cytoplasm] => D-gluconate [extracellular] + proton [extracellular] + Ubiquinol-8 [cytoplasm]. Glucose dehydrogenase (ubiquinone-8 as acceptor), no gene assigned. MetaNetX MNXR94190.
- D-gluconate => 2-Dehydro-3-deoxy-D-gluconate + Water in the cytoplasm. Gluconate dehydratase (EC 4.2.1.39), encoded by BN3795_RS18695. MetaNetX MNXR7637.
- ATP + D-gluconate => 6-Phospho-D-gluconate + ADP + proton in the cytoplasm. gluconokinase (EC 2.7.1.12), encoded by BN3795_RS23680 or BN3795_RS08655. Rhea 19436; KEGG R01737; MetaNetX MNXR100390.
- alpha-D-Ribose 1-phosphate <=> alpha-D-Ribose 5-phosphate in the cytoplasm. Phosphopentomutase (EC 5.4.2.-, 5.4.2.2, 5.4.2.7), encoded by BN3795_RS13760. MetaNetX MNXR103115.
- ATP + alpha-D-Ribose 5-phosphate <=> AMP + proton + 5-Phospho-alpha-D-ribose 1-diphosphate in the cytoplasm. Phosphoribosylpyrophosphate Synthetase (EC 2.7.6.1), encoded by BN3795_RS08855 or BN3795_RS09460. MetaNetX MNXR103215.
- ATP + D-ribose => ADP + proton + alpha-D-Ribose 5-phosphate in the cytoplasm. Ribokinase (EC 2.7.1.15), encoded by BN3795_RS07835 or BN3795_RS19910. MetaNetX MNXR103431.
- ATP + D-ribulose => ADP + proton + D-ribulose 5-phosphate(2-) in the cytoplasm. D-Ribulokinase (EC 2.7.1.47), encoded by BN3795_RS11470.
- ATP + L-Ribulose => ADP + proton + L-Ribulose 5-phosphate in the cytoplasm. L-ribulokinase (L-ribulose) (EC 2.7.1.16), encoded by BN3795_RS11470. MetaNetX MNXR5448.
- Nicotinamide adenine dinucleotide + xylitol <=> proton + Nicotinamide adenine dinucleotide - reduced + D-xylulose in the cytoplasm. Xylitol Dehydrogenase (D-Xyulose-Forming) (EC 1.1.1.9), no gene assigned. MetaNetX MNXR84426.
- ATP + D-xylulose => ADP + proton + D-xylulose 5-phosphate(2-) in the cytoplasm. Xylulokinase (EC 2.7.1.17), encoded by BN3795_RS01585. KEGG R01639; MetaNetX MNXR105255.

Subsystem: Pentose phosphate pathway